Nitrogen metabolism in Vibrio natriegens NBRC 15636 = ATCC 14048 = DSM 759
Subsystem of model_violacein_fad (27410/group-assignment-2021-group_1_vibrio_natriegens_2021), a genome-scale metabolic model of Vibrio natriegens NBRC 15636 = ATCC 14048 = DSM 759. It holds 17 reactions and 21 genes.
The model file names no subsystems; reactions are grouped by the subsystem or pathway that their identifiers have in BiGG, VMH, KEGG or MetaCyc, so a group may be only a fragment of its pathway.

- Dopamine + H2O + O2 → 3,4-Dihydroxyphenylacetaldehyde + Hydrogen peroxide + Ammonium in the periplasm. 4-(2-Aminoethyl)-1,2-benzenediol:oxygen oxidoreductase(deaminating)(flavin-containing) (EC 1.4.99.4), no gene assigned.
- Allantoin + H2O → Allantoate + H+ in the cytosol. Allantoinase (EC 3.5.2.5), encoded by WP_020333203.1.
- ATP + CO2 + Ammonium ⇌ ADP + Carbamoyl phosphate + 2 H+ in the cytosol. Carbamate kinase (EC 2.7.2.2), encoded by WP_020336084.1.
- Cyanate + 3 H+ + Bicarbonate → 2 CO2 + Ammonium in the cytosol. Cyanate aminohydrolase (EC 4.2.1.104), no gene assigned.
- CO2 + 5,10-Methylenetetrahydrofolate + Nicotinamide adenine dinucleotide - reduced + Ammonium → Glycine + Nicotinamide adenine dinucleotide + 5,6,7,8-Tetrahydrofolate in the cytosol. GLYCL 2 (EC 2.1.2.10), encoded by WP_020334943.1.
- H+ + Nitrous oxide + Nicotinamide adenine dinucleotide - reduced → H2O + Nicotinamide adenine dinucleotide + Nitrogen in the cytosol. Nitrous oxide reductase (nadh) (EC 1.7.99.6), encoded by WP_020332976.1.
- 16 ATP + 16 H2O + 4 Ferredoxin (reduced form 4:2) + Nitrogen → 16 ADP + 6 H+ + H2 + 2 Ammonium + 16 Phosphate + 4 Ferredoxin (oxidized form 4:2) in the cytosol. Nitrogenase, encoded by WP_014234004.1 and WP_014234010.1 and WP_020333808.1 and WP_020333811.1 and WP_020333813.1 and WP_020333833.1 and WP_086027209.1.
- Ubiquinol-8 [cytosol] + Nitrate [periplasm] → Ubiquinone-8 [cytosol] + H2O [periplasm] + Nitrite [periplasm]. Nitrate reductase (Ubiquinol-8), encoded by (WP_014233790.1 and WP_014233791.1 and WP_020334163.1) or (WP_014233790.1 and WP_014233791.1 and WP_020333424.1 and WP_020333425.1 and WP_020334163.1).
- 3 Ubiquinol-8 [cytosol] + 2 H+ [periplasm] + Nitrite [periplasm] → 3 Ubiquinone-8 [cytosol] + 2 H2O [periplasm] + Ammonium [periplasm]. Nitrite Reductase (Ubiquinole-8, periplasm), encoded by WP_020335603.1.
- 3 Menaquinol 8 [cytosol] + 2 H+ [periplasm] + Nitrite [periplasm] → 3 Menaquinone 8 [cytosol] + 2 H2O [periplasm] + Ammonium [periplasm]. Nitrite Reductase (Menaquinole-8, periplasm), encoded by WP_020335603.1.
- Menaquinol 8 [cytosol] + Nitrate [periplasm] → Menaquinone 8 [cytosol] + H2O [periplasm] + Nitrite [periplasm]. Nitrate reductase (Menaquinol-8) (periplasm) (EC 1.7.99.4), encoded by WP_014233790.1 and WP_014233791.1 and WP_020334163.1.
- Nicotinamide adenine dinucleotide - reduced + 2 Nitric oxide + 2 O2 → H+ + Nicotinamide adenine dinucleotide + 2 Nitrate in the cytosol. Nitric oxide dioxygenase (EC 1.14.12.17), encoded by WP_020336181.1.
- 2 H+ + Nitrate + 2 Reduced ferredoxin → H2O + Nitrite + 2 Oxidized ferredoxin in the cytosol. Ferredoxin-nitrate reductase (EC 1.7.7.2), encoded by WP_020333807.1.
- 4 H+ + 3 Nicotinamide adenine dinucleotide - reduced + Nitrite → H2O + 3 Nicotinamide adenine dinucleotide + Ammonium hydroxide in the cytosol. Nitrite reductase (NADH), encoded by WP_076633424.1.
- 4 H+ + 3 Nicotinamide adenine dinucleotide phosphate - reduced + Nitrite → H2O + 3 Nicotinamide adenine dinucleotide phosphate + Ammonium hydroxide in the cytosol. Nitrite reductase (NADPH) (EC 1.7.1.4), encoded by WP_076633424.1.
- Nicotinamide adenine dinucleotide phosphate - reduced + 2 Nitric oxide + 2 O2 → H+ + Nicotinamide adenine dinucleotide phosphate + 2 Nitrate in the cytosol. Nitric oxide dioxygenase (EC 1.14.12.17), encoded by WP_020336181.1.
- 2 H+ + H2O + (-)-Ureidoglycolate → CO2 + Glyoxylate + 2 Ammonium in the cytosol. Ureidoglycolate hydrolase (EC 3.5.3.19), encoded by WP_020333207.1.

Genes: WP_020333203.1, WP_020336084.1, WP_020334943.1, WP_020332976.1, WP_020333807.1, WP_014234004.1, WP_014234010.1, WP_020333808.1, WP_020333811.1, WP_020333813.1, WP_020333833.1, WP_086027209.1, WP_014233790.1, WP_014233791.1, WP_020334163.1, WP_020333424.1, WP_020333425.1, WP_020336181.1, WP_020335603.1, WP_076633424.1, WP_020333207.1